# Cytoskeleton in muscle cells - Macadamia integrifolia (macadamia nut)
KEGG pathway ming04820
Organism: Macadamia integrifolia (macadamia nut) (Eukaryotes > Plants > Eudicots > Protea family)
Derived from the reference map by orthology, which does not show that the pathway is active here.
Class: Cellular Processes > Cell motility

## Genes
122091402: LOW QUALITY PROTEIN: F-actin-capping protein subunit alpha [K10364]
122057311: probable F-actin-capping protein subunit beta [K10365]
122062365: enolase 1-like [K01689; EC 4.2.1.11]
122071547: enolase 1-like [K01689; EC 4.2.1.11]
122079421: enolase 1, chloroplastic [K01689; EC 4.2.1.11]
122079848: enolase [K01689; EC 4.2.1.11]
122085954: cytosolic enolase 3 [K01689; EC 4.2.1.11]
122089838: enolase 1 [K01689; EC 4.2.1.11]
122062862: AMP deaminase-like isoform X1 [K01490; EC 3.5.4.6]
122071123: AMP deaminase [K01490; EC 3.5.4.6]
122066173: SUN domain-containing protein 1-like [K19347]
122089229: SUN domain-containing protein 1-like [K19347]
